Arginine biosynthesis - Tumebacillus algifaecis
KEGG pathway tab00220
Organism: Tumebacillus algifaecis (Prokaryotes > Bacteria > Bacilli > Tumebacillus)
Projected from a reference pathway through KEGG orthologs, so not all of it need apply to this organism.
Class: Metabolism > Amino acid metabolism

Ornithine biosynthesis, glutamate => ornithine (module M00028, complete in this genome)
Step 1: L-Glutamate => N-Acetyl-L-glutamate. Acetyl-CoA + L-Glutamate <=> CoA + N-Acetyl-L-glutamate (R00259, EC 2.3.1.1). Catalysed by amino-acid N-acetyltransferase: CIG75_01825; glutamate N-acetyltransferase / amino-acid N-acetyltransferase: CIG75_18860.
Step 2: N-Acetyl-L-glutamate => N-Acetyl-L-glutamate 5-phosphate. ATP + N-Acetyl-L-glutamate <=> ADP + N-Acetyl-L-glutamate 5-phosphate (R02649, EC 2.7.2.8). Catalysed by acetylglutamate kinase: argB (CIG75_18855).
Step 3: N-Acetyl-L-glutamate 5-phosphate => N-Acetyl-L-glutamate 5-semialdehyde. N-Acetyl-L-glutamate 5-semialdehyde + Orthophosphate + NADP+ <=> N-Acetyl-L-glutamate 5-phosphate + NADPH + H+ (R03443, EC 1.2.1.38). Catalysed by N-acetyl-gamma-glutamyl-phosphate reductase: CIG75_18865.
Step 4: N-Acetyl-L-glutamate 5-semialdehyde => N-Acetylornithine. N-Acetylornithine + 2-Oxoglutarate <=> N-Acetyl-L-glutamate 5-semialdehyde + L-Glutamate (R02283, EC 2.6.1.11). Catalysed by acetylornithine/N-succinyldiaminopimelate aminotransferase: CIG75_18850.
Step 5: N-Acetylornithine <=> L-Ornithine. N-Acetylornithine + L-Glutamate <=> L-Ornithine + N-Acetyl-L-glutamate (R02282, EC 2.3.1.35). Catalysed by glutamate N-acetyltransferase / amino-acid N-acetyltransferase: CIG75_18860.

Arginine biosynthesis, ornithine => arginine (module M00844, complete in this genome)
Step 1: Carbamoyl phosphate + L-Ornithine => L-Citrulline. Carbamoyl phosphate + L-Ornithine <=> Orthophosphate + L-Citrulline (R01398, EC 2.1.3.3). Catalysed by ornithine carbamoyltransferase: argF (CIG75_17600).
Step 2: L-Citrulline + L-Aspartate => N-(L-Arginino)succinate. ATP + L-Citrulline + L-Aspartate <=> AMP + Diphosphate + N-(L-Arginino)succinate (R01954, EC 6.3.4.5). Catalysed by argininosuccinate synthase: CIG75_17595.
Step 3: N-(L-Arginino)succinate => L-Arginine + Fumarate. N-(L-Arginino)succinate <=> Fumarate + L-Arginine (R01086, EC 4.3.2.1). Catalysed by argininosuccinate lyase: argH (CIG75_17590), CIG75_03430.

Ornithine-ammonia cycle (module M00978, partly present)
Step 1: Ammonia => L-Glutamine. ATP + L-Glutamate + Ammonia <=> ADP + Orthophosphate + L-Glutamine (R00253, EC 6.3.1.2). Catalysed by glutamine synthetase: glnA (CIG75_10090).
Step 2: L-Glutamine => Carbamoyl phosphate. 2 ATP + L-Glutamine + HCO3- + H2O <=> 2 ADP + Orthophosphate + L-Glutamate + Carbamoyl phosphate (R00575, EC 6.3.5.5). Catalysed by carbamoyl-phosphate synthase large subunit: CIG75_13025, CIG75_17605; carbamoyl-phosphate synthase small subunit: CIG75_13030, CIG75_17610.
Step 3: Carbamoyl phosphate => L-Citrulline. Reaction R01398 (argF), as in step 1 of module M00844.
Step 4: L-Citrulline => N-(L-Arginino)succinate. Reaction R01954 (CIG75_17595), as in step 2 of module M00844.
Step 5: N-(L-Arginino)succinate => L-Arginine. Reaction R01086 (argH, CIG75_03430), as in step 3 of module M00844.
Step 6: L-Arginine => CO2 + Ammonia. Reaction R13308. No gene is listed for this step.

Further reactions
- L-Arginine => L-Ornithine + Urea. L-Arginine + H2O <=> L-Ornithine + Urea (R00551, EC 3.5.3.1). Catalysed by arginase: rocF (CIG75_02475).
- L-Glutamate <=> Ammonia. L-Glutamate + NAD+ + H2O <=> 2-Oxoglutarate + Ammonia + NADH + H+ (R00243, EC 1.4.1.2). Catalysed by glutamate dehydrogenase: CIG75_09305.
- L-Glutamine => Ammonia. L-Glutamine + H2O <=> L-Glutamate + Ammonia (R00256, EC 3.5.1.2, 6.3.5.5). Catalysed by carbamoyl-phosphate synthase large subunit: CIG75_13025, CIG75_17605; carbamoyl-phosphate synthase small subunit: CIG75_13030, CIG75_17610; phosphoribosylformylglycinamidine synthase subunit PurQ / glutaminase: CIG75_18675.
- 2-Oxoglutarate => L-Glutamate. L-Aspartate + 2-Oxoglutarate <=> Oxaloacetate + L-Glutamate (R00355, EC 2.6.1.1). Catalysed by aspartate aminotransferase: CIG75_01425.

Modules complete in this genome
- Ornithine biosynthesis, glutamate => ornithine (M00028)
- Arginine biosynthesis, ornithine => arginine (M00844)
